MapMan bin: Cell cycle organisation > cytokinesis > phragmoplast microtubule organization
Species: Lolium perenne
Database: MapMan bin assignment (PLAZA 5.0)
Identifier: 13.4.3
Parent bin: Cell cycle organisation > cytokinesis
Child terms with annotated genes: Cell cycle organisation > cytokinesis > phragmoplast microtubule organization > microtubule plus-end-tracking protein (EB1) (2); Cell cycle organisation > cytokinesis > phragmoplast microtubule organization > Kinesin-12-regulating protein kinase (TIO) (1); Cell cycle organisation > cytokinesis > phragmoplast microtubule organization > protein kinase (RUK) (1); Cell cycle organisation > cytokinesis > phragmoplast microtubule organization > microtubule-based motor protein (Kinesin-10) (1); Cell cycle organisation > cytokinesis > phragmoplast microtubule organization > microtubule-associated protein (MAP65-3) (2); Cell cycle organisation > cytokinesis > phragmoplast microtubule organization > microtubule-associated protein (MAP65-2) (3); Cell cycle organisation > cytokinesis > phragmoplast microtubule organization > phragmoplast integrity regulator (Kinesin-12) (4)

Cell cycle organisation > cytokinesis > phragmoplast microtubule organization > microtubule plus-end-tracking protein (EB1) (2):
- V3.Lp_chr2_0G22572
- V3.Lp_chr1_0G9288

Cell cycle organisation > cytokinesis > phragmoplast microtubule organization > Kinesin-12-regulating protein kinase (TIO) (1):
- V3.Lp_chr2_0G408

Cell cycle organisation > cytokinesis > phragmoplast microtubule organization > protein kinase (RUK) (1):
- V3.Lp_chr3_0G9988

Cell cycle organisation > cytokinesis > phragmoplast microtubule organization > microtubule-based motor protein (Kinesin-10) (1):
V3.Lp_chr6_0G19878

Cell cycle organisation > cytokinesis > phragmoplast microtubule organization > microtubule-associated protein (MAP65-3) (2):
V3.Lp_chr2_0G124, V3.Lp_chr3_0G14912

Cell cycle organisation > cytokinesis > phragmoplast microtubule organization > microtubule-associated protein (MAP65-2) (3):
V3.Lp_chr6_0G14678, V3.Lp_chr7_0.1G10104, V3.Lp_chr7_0.1G3122

Cell cycle organisation > cytokinesis > phragmoplast microtubule organization > phragmoplast integrity regulator (Kinesin-12) (4):
- V3.Lp_chr5_0G1202
- V3.Lp_chr4_0G5408
- V3.Lp_chr2_0G3992
- V3.Lp_chr5_0G1132
